One subsystem of Gut microbiome atlas model msp_0749, a genome-scale metabolic model of unclassified Sutterella (metagenomic species pangenome msp_0749): 7 reactions.
The model file names no subsystems; reactions are grouped by the subsystem or pathway that their identifiers have in BiGG, VMH, KEGG or MetaCyc, so a group may be only a fragment of its pathway.

1. Glutaconyl-1-CoA carboxy-lyase, EC 4.1.1.70
   H+ + Glutaconyl-1-CoA => CO2 + Crotonyl-CoA  (cytosol)

2. 2-Carboxy-2,5-dihydro-5-oxofuran-2-acetate lyase (decyclizing), EC 5.5.1.2
   4-Carboxymuconolactone <=> H+ + 3-Carboxy-cis,cis-muconate  (cytosol)

3. 4-Carboxymuconolactone carboxy-lyase, EC 4.1.1.44
   H+ + 4-Carboxymuconolactone <=> CO2 + 3-oxoadipate-enol-lactone  (cytosol)

4. 4-Carboxymethylbut-3-en-4-olide enol-lactonohydrolase, EC 3.1.1.24
   H2O + 3-oxoadipate-enol-lactone => H+ + 3-Oxoadipate  (cytosol)

5. rxn03864, EC 1.1.1.-
   NADH + H+ + 2-Oxocyclohexane-1-carbonyl-CoA => NAD + 2-Hydroxycyclohexane-1-carboxyl-CoA  (cytosol)

6. benzoate 1,2-dioxygenase, EC 1.14.12.10
   NADH + O2 + H+ + Benzoate => NAD + cis-1,2-dihydroxybenzoate  (cytosol)

7. rxn03898, EC 1.14.12.10
   NADPH + O2 + H+ + Benzoate => NADP + cis-1,2-dihydroxybenzoate  (cytosol)

Subsystem: Benzoate degradation